tRNA modification in Methylobacter S3L5C

Genome GCF_022788635.1 (Gammaproteobacteria); 40 of 67 orthologous groups present.

- DusA, tRNA-dihydrouridine synthase (COG0042; EC 1.3.1.91): KKZ03_RS01695 (WP_243219683.1, 327 aa), KKZ03_RS19370 (WP_243218388.1, 326 aa)
- MiaA, tRNA A37 N6-isopentenylltransferase MiaA (COG0324; EC 2.5.1.75): KKZ03_RS04130 (WP_243220239.1, 316 aa)
- MiaB, tRNA A37 methylthiotransferase MiaB (COG0621; EC 2.8.4.3): KKZ03_RS07090 (WP_243220818.1, 433 aa), KKZ03_RS15915 (WP_243217779.1, 451 aa), KKZ03_RS18160 (WP_243218184.1, 437 aa)
- TsaB, tRNA A37 threonylcarbamoyladenosine modification protein TsaB (COG1214): KKZ03_RS13260 (WP_243217307.1, 241 aa)
- TsaC, tRNA A37 threonylcarbamoyladenosine synthetase subunit TsaC/SUA5/YrdC (COG0009; EC 2.7.7.87): KKZ03_RS01655 (WP_243219675.1, 331 aa), KKZ03_RS19025 (WP_243218329.1, 206 aa)
- TsaD, tRNA A37 threonylcarbamoyltransferase TsaD (COG0533; EC 2.3.1.234): KKZ03_RS01830 (WP_243219708.1, 338 aa)
- TsaE, tRNA A37 threonylcarbamoyladenosine biosynthesis protein TsaE (COG0802): KKZ03_RS04150 (WP_243221535.1, 138 aa)
- TrmB, tRNA G46 N7-methylase TrmB (COG0220; EC 2.1.1.33): KKZ03_RS03990 (WP_243220203.1, 230 aa)
- TrmD, tRNA G37 N-methylase TrmD (COG0336; EC 2.1.1.228): KKZ03_RS01585 (WP_243219661.1, 245 aa)
- MnmA, tRNA U34 2-thiouridine synthase MnmA/TrmU, contains the PP-loop ATPase domain (COG0482; EC 2.8.1.13): KKZ03_RS00720 (WP_243219317.1, 371 aa), KKZ03_RS21640 (WP_243218880.1, 347 aa)
- MnmE, tRNA U34 5-carboxymethylaminomethyl modifying GTPase MnmE/TrmE (COG0486): KKZ03_RS05300 (WP_243220501.1, 447 aa), KKZ03_RS17345 (WP_243218039.1, 579 aa)
- MnmG, tRNA U34 5-carboxymethylaminomethyl modifying enzyme MnmG/GidA (COG0445): KKZ03_RS06570 (WP_243220720.1, 623 aa)
- PcnB, tRNA nucleotidyltransferase/poly(A) polymerase (COG0617; EC 2.7.7.72): KKZ03_RS01765 (WP_243219697.1, 410 aa), KKZ03_RS02715 (WP_243219887.1, 469 aa)
- QueA, S-adenosylmethionine:tRNA-ribosyltransferase-isomerase (queuine synthetase) (COG0809; EC 2.4.99.17): KKZ03_RS12615 (WP_243217190.1, 343 aa)
- QueC, 7-cyano-7-deazaguanine synthase (queuosine biosynthesis) (COG0603; EC 6.3.4.20): KKZ03_RS08805 (WP_243221124.1, 225 aa)
- QueD, 6-pyruvoyl-tetrahydropterin synthase (COG0720; EC 4.1.2.50): KKZ03_RS12950 (WP_243217247.1, 134 aa)
- QueE, 7-carboxy-7-deazaguanine synthase NrdG/QueE (COG0602; EC:4.3.99.3): KKZ03_RS08800 (WP_243221123.1, 213 aa)
- QueFC, NADPH-dependent 7-cyano-7-deazaguanine reductase QueF, C-terminal domain (COG0780; EC 1.7.1.13): KKZ03_RS03930 (WP_243220189.1, 129 aa)
- QueG, Epoxyqueuosine reductase QueG (queuosine biosynthesis) (COG1600; EC 1.17.99.6): KKZ03_RS11260 (WP_243216962.1, 361 aa)
- SelU, tRNA 2-selenouridine synthase SelU, contains rhodanese domain (COG2603; EC 2.5.1.-): KKZ03_RS00615 (WP_243219272.1, 361 aa)
- SpoU, tRNA G18 (ribose-2'-O)-methylase SpoU (COG0566; EC 2.1.1.34): KKZ03_RS12845 (WP_243217227.1, 251 aa)
- TadA, tRNA(Arg) A34 adenosine deaminase TadA (COG0590; EC 3.5.4.33): KKZ03_RS04415 (WP_243220327.1, 155 aa), KKZ03_RS07950 (WP_243220977.1, 153 aa), KKZ03_RS11990 (WP_243217080.1, 154 aa), KKZ03_RS20440 (WP_243218585.1, 151 aa)
- RluF, tRNA(Tyr)-35 pseudouridylate synthase RluF (COG1187): KKZ03_RS19005 (WP_243221677.1, 288 aa)
- Tgt, Queuine/archaeosine tRNA-ribosyltransferase (COG0343; EC 2.4.2.29): KKZ03_RS09410 (WP_243221231.1, 371 aa)
- TilS, tRNA(Ile)-lysidine synthase TilS/MesJ or tRNA-C32 2-thiocytidine synthase TtcA (COG0037; EC 6.3.4.19;EC 2.8.1.-): KKZ03_RS02215 (WP_243219776.1, 284 aa), KKZ03_RS03565 (WP_243220106.1, 446 aa)
- Trm4, tRNA-C34 or C48 C5-methylase Trm4/Trm9 (COG0144; EC:2.1.1.229;EC 2.1.1.-): KKZ03_RS02345 (WP_243219797.1, 428 aa)
- Trm7, tRNA-C32/G34 (ribose-2'-O)-methylase Trm7 (COG0293; EC 2.1.1.205): KKZ03_RS01100 (WP_243219440.1, 205 aa)
- TrmA, tRNA/tmRNA/rRNA uracil-C5-methylase, TrmA/RlmC/RlmD family (COG2265; EC 2.1.1.35;EC 2.1.1.189;EC 2.1.1.190): KKZ03_RS10540 (WP_243221480.1, 444 aa)
- TrmJ, tRNA-C32,U32 (ribose-2'-O)-methylase TrmJ or a related methyltransferase (COG0565; EC 2.1.1.200): KKZ03_RS01260 (WP_243219510.1, 241 aa)
- CmoB, tRNA-U34 carboxymethyltransferase CmoB (COG0500; EC 2.5.1.-): KKZ03_RS04290 (WP_243220286.1, 396 aa)
- CmoM, tRNA-U34 5-carboxymethoxyuridine methylase CmoM (COG2227; EC:2.1.1.-): KKZ03_RS06345 (WP_243220677.1, 192 aa), KKZ03_RS08155 (WP_243221010.1, 214 aa), KKZ03_RS09600 (WP_243221267.1, 314 aa), KKZ03_RS12115 (WP_243217102.1, 360 aa), KKZ03_RS18650 (WP_243218257.1, 235 aa), KKZ03_RS19840 (WP_243218480.1, 637 aa)
- TapT, tRNA-U47 aminocarboxypropyltransferase TapT (COG1187; EC:2.5.1.25): KKZ03_RS19005 (WP_243221677.1, 288 aa)
- TrmL, tRNA(Leu) C34 or U34 (ribose-2'-O)-methylase TrmL, contains SPOUT domain (COG0219; EC 2.1.1.207): KKZ03_RS18040 (WP_243218165.1, 154 aa)
- TrmN6, tRNA1(Val) A37 N6-methylase TrmN6 (COG4123; EC 2.1.1.223): KKZ03_RS06260 (WP_243220660.1, 237 aa)
- TrmR, tRNA 5-hydroxyU34 O-methylase TrmR/YrrM (COG4122; EC 2.1.1.-): KKZ03_RS15230 (WP_243217657.1, 758 aa), KKZ03_RS19845 (WP_243218481.1, 360 aa)
- Trm14, tRNA-G6 N2-methylase Trm14 (COG0116; EC 2.1.1.256): KKZ03_RS16985 (WP_243217972.1, 772 aa)
- TruA, tRNA-U38,U39,U40 pseudouridine synthase TruA (COG0101; EC 5.4.99.12): KKZ03_RS10515 (WP_243221471.1, 272 aa)
- TruB, tRNA-U55 pseudouridine synthase TruB (COG0130; EC 5.4.99.25): KKZ03_RS18810 (WP_243218288.1, 315 aa)
- TruD, tRNA(Glu) U13 pseudouridine synthase TruD (COG0585; EC 5.4.99.27): KKZ03_RS03515 (WP_243220094.1, 344 aa)
- Tyw1, Wyosine [tRNA(Phe)-imidazoG37] synthetase (COG0731; EC 4.1.3.44): KKZ03_RS11320 (WP_243216972.1, 284 aa)
Not found in this genome: MiaE (COG4445), TcdA (COG1179), Bud32 (COG3642), Pcc1 (COG2892), Trm11 (COG1041), MnmC (COG4121), CCA1 (COG1746), Cgi121 (COG1617), Gcd14 (COG2519), Pus10 (COG1258), SEN2 (COG1676), Tan1 (COG1818), Thg1 (COG4021), TiaS (COG1571), TmcA (COG1444), TmcAL (COG1323), Trl1 (COG5324), Trm5 (COG2520), TrmFO (COG1206), Dcm (COG0270), TrmK (COG2384), TrmO (COG1720), TrmY (COG1901), Trm1 (COG1867), Trm10 (COG2419), Tyw3 (COG1590),  (COG2117)
